Biosynthesis of various alkaloids - Pandoraea faecigallinarum
KEGG pathway pfg00996
Organism: Pandoraea faecigallinarum (Prokaryotes > Bacteria > Betaproteobacteria > Pandoraea)
Projected from a reference pathway through KEGG orthologs, so not all of it need apply to this organism.
Class: Metabolism > Biosynthesis of other secondary metabolites

Reactions:
Feruloyl-CoA => 4-Hydroxy-3-methoxyphenyl-beta-hydroxypropanoyl-CoA. Feruloyl-CoA + H2O <=> 4-Hydroxy-3-methoxyphenyl-beta-hydroxypropanoyl-CoA (R05772, EC 4.1.2.61). Catalysed by feruloyl-CoA hydratase/lyase: AB870_16385.
4-Hydroxy-3-methoxyphenyl-beta-hydroxypropanoyl-CoA <=> 4-Hydroxy-3-methoxy-benzaldehyde + Acetyl-CoA (R05773, EC 4.1.2.61). Catalysed by feruloyl-CoA hydratase/lyase: AB870_16385.

Compounds on the reference map, across all species:
Acetyl-CoA; Phosphoenolpyruvate; L-Tryptophan; L-Phenylalanine; Malonyl-CoA; Anthranilate; Benzoate; Cholesterol; p-Coumaroyl-CoA; Chorismate; Prephenate; Caffeoyl-CoA; Feruloyl-CoA; trans-Cinnamate; Shikimate; 2-Methylpropanoyl-CoA; Squalene; 4-Hydroxy-3-methoxy-benzaldehyde; Salicylate; (S)-2,3-Epoxysqualene; Caffeate; Ferulate; Ephedrine; Camptothecin; (+)-(1S,2S)-Pseudoephedrine; N-Methylanthranilate; 3-alpha(S)-Strictosidine; (R)-2-Methylimino-1-phenylpropan-1-ol; N-Acetylanthranilate; Cinchonine; Solanidine; Capsaicin; 4-Hydroxy-3-methoxyphenyl-beta-hydroxypropanoyl-CoA; D-Cathine; Cathinone; Euphol; Hopane-29-acetate; Azadirachtin A; Cucurbitacin B; Cucurbitacin C; Cucurbitacin D; Cucurbitacin E; Cucurbitacin I; Acronycine; Dictamnine; Melicopicine; Peganine; Rutacridone; Skimmianine; Solanine; Tomatidine; Tomatine; Cinchonidine; N-Methylanthraniloyl-CoA; 1,3-Dihydroxy-N-methylacridone; Vanillylamine; 4-Hydroxy-2-quinolone; (-)-Norephedrine; Platydesmine; Pumiloside; Strictosamide; Deoxypumiloside; Cinchoninone; Cinchonamine; Corynantheal; Pyruvophenone; 8-Methyl-6-nonenoic acid; Cucurbitadienol; 11-Oxocucurbitadienol; (6E)-8-Methylnon-6-enoyl-CoA; 19-Hydroxycucurbitadienol; 19,25-Dihydroxycucurbitadienol; Deacetylcucurbitacin C; 11-Carbonyl-20beta-hydroxycucurbitadienol; 11-Carbonyl-2beta,20beta-dihydroxycucurbitadienol; 22-Hydroxycholesterol; 22,26-Dihydroxycholesterol; 16alpha,22,26-Trihydroxycholesterol

Related pathways:
Glycolysis / Gluconeogenesis; Phenylalanine, tyrosine and tryptophan biosynthesis
